Peptidoglycan biosynthesis in Frankia sp.
Subsystem of Frankia sp. Ccl3 (ModelSEED/ProjectNotebooks), a genome-scale metabolic model of Frankia sp.. It holds 6 reactions and 7 genes.
The model file names no subsystems; reactions are grouped by the subsystem or pathway that their identifiers have in BiGG, VMH, KEGG or MetaCyc, so a group may be only a fragment of its pathway.

- H2O + Bactoprenyl diphosphate => Phosphate + Undecaprenylphosphate + H+ in the cytosol. Undecaprenyl-diphosphate phosphohydrolase (EC 3.6.1.27), encoded by peg_2760 or peg_2374 or peg_4410.
- Undecaprenylphosphate + UDP-N-acetylmuramoyl-L-alanyl-D-glutamyl-6-carboxy-L-lysyl-D-alanyl- D-alanine <=> Undecaprenyl-diphospho-N-acetylmuramoyl-L-alanyl-D-glutamyl-meso-2-6-diaminopimeloyl-D-alanyl-D-alanine + UMP in the cytosol. UDPMurAc(oyl-L-Ala-D-gamma-Glu-L-Lys-D-Ala-D-Ala):undecaprenyl- (EC 2.7.8.13), encoded by peg_1394.
- UDPMurAc(oyl-L-Ala-D-gamma-Glu-L-Lys-D-Ala-D-Ala) + Undecaprenylphosphate <=> UMP + MurAc(oyl-L-Ala-D-gamma-Glu-L-Lys-D-Ala-D-Ala)-diphospho- undecaprenol in the cytosol. UDPMurAc(oyl-L-Ala-D-gamma-Glu-L-Lys-D-Ala-D-Ala):undecaprenyl- (EC 2.7.8.13), encoded by peg_1394.
- UDP-N-acetylglucosamine + MurAc(oyl-L-Ala-D-gamma-Glu-L-Lys-D-Ala-D-Ala)-diphospho- undecaprenol <=> Undecaprenyl-diphospho-N-acetylmuramoyl-(N-acetylglucosamine)-L-alanyl-gamma-D-glutamyl-L-lysyl-D-alanyl-D-alanine + UDP in the cytosol. UDP-N-acetylglucosamine-N-acetylmuramyl-(pentapeptide)pyrophosphoryl-undecaprenol N-acetylglucosamine transferase (EC 2.4.1.227), encoded by peg_1397.
- NH3 + Undecaprenyl-diphospho-N-acetylmuramoyl-(N-acetylglucosamine)-L-alanyl-gamma-D-glutamyl-L-lysyl-D-alanyl-D-alanine + ATP => ADP + Phosphate + Undecaprenyl-diphospho-N-acetylmuramoyl-(N-acetylglucosamine)-L-alanyl-D-isoglutaminyl-L-lysyl-D-alanyl-D-alanine + H+ in the cytosol. Undecaprenyl-diphospho-N-acetylmuramoyl-(N-acetylglucosamine)- (EC 6.3.5.-), encoded by peg_3104 or peg_3107.
- Undecaprenyl-diphospho-N-acetylmuramoyl-L-alanyl-D-glutamyl-meso-2-6-diaminopimeloyl-D-alanyl-D-alanine + UDP-N-acetylglucosamine <=> Undecaprenyl-diphospho-N-acetylmuramoyl--N-acetylglucosamine-L-ala-D-glu-meso-2-6-diaminopimeloyl-D-ala-D-ala + UDP in the cytosol. UDP-N-acetylglucosamine-N-acetylmuramyl-(pentapeptide)pyrophosphoryl-undecaprenol N-acetylglucosamine transferase (EC 2.4.1.227), encoded by peg_1397.